Organism: Daucus carota
Source: MapMan bin assignment (PLAZA 5.0)

Genes assigned to this bin (5):
DCAR_027561, DCAR_001408, DCAR_001404, DCAR_001405, DCAR_001403

MapMan bin: Phytohormone action > signalling peptides > CRP (cysteine-rich-peptide) category > EC1-peptide activity > EC1-precursor polypeptide
Identifier: 11.10.2.5.1
Parent bin: Phytohormone action > signalling peptides > CRP (cysteine-rich-peptide) category > EC1-peptide activity
